Pathway: Homologous recombination - Neisseria weaveri
KEGG pathway nwe03440
Organism: Neisseria weaveri (Prokaryotes > Bacteria > Betaproteobacteria > Neisseria)
Genes are placed on KEGG's reference pathway by orthology. The organism may not use every step.
Class: Genetic Information Processing > Replication and repair

Homologous recombination (HR) is essential for the accurate repair of DNA double-strand breaks (DSBs), potentially lethal lesions. HR takes place in the late S-G2 phase of the cell cycle and involves the generation of a single-stranded region of DNA, followed by strand invasion, formation of a Holliday junction, DNA synthesis using the intact strand as a template, branch migration and resolution. It is investigated that RecA/Rad51 family proteins play a central role. The breast cancer susceptibility protein Brca2 and the RecQ helicase BLM (Bloom syndrome mutated) are tumor suppressors that maintain genome integrity, at least in part, through HR.

Genes
  recJ (SAMEA3174300_1622): RecJ [K07462; EC 3.1.-.-]
  ssb_1 (SAMEA3174300_0339): single-stranded DNA binding protein [K03111]
  ssb_2 (SAMEA3174300_1302): single-stranded DNA binding protein [K03111]
  recO (SAMEA3174300_0163): DNA repair protein (recombination protein o) [K03584]
  recR (SAMEA3174300_0643): recombination protein RecR [K06187]
  recA (SAMEA3174300_0938): recombinase A [K03553]
  polA (SAMEA3174300_1803): DNA polymerase I [K02335; EC 2.7.7.7]
  ruvA (SAMEA3174300_1724): Holliday junction DNA helicase RuvA [K03550]
  ruvB (SAMEA3174300_0512): Holliday junction DNA helicase RuvB [K03551; EC 5.6.2.4]
  ruvC (SAMEA3174300_1961): Holliday junction resolvase [K01159; EC 3.1.21.10]
  recG (SAMEA3174300_1013): ATP-dependent DNA helicase RecG [K03655; EC 5.6.2.4]
  recB (SAMEA3174300_0665): exodeoxyribonuclease V subunit beta [K03582; EC 3.1.11.5]
  recC (SAMEA3174300_0854): putative exodeoxyribonuclease V [K03583; EC 3.1.11.5]
  recD (SAMEA3174300_0663): recombinase D [K03581; EC 3.1.11.5]
  dnaE (SAMEA3174300_1702): DNA polymerase III subunit alpha [K02337; EC 2.7.7.7]
  dnaN (SAMEA3174300_0002): DNA polymerase III subunit beta [K02338; EC 2.7.7.7]
  dnaX (SAMEA3174300_0968): DNA polymerase III subunits gamma and tau [K02343; EC 2.7.7.7]
  holA (SAMEA3174300_0707): DNA polymerase III subunit delta [K02340; EC 2.7.7.7]
  holB (SAMEA3174300_0302): DNA polymerase III subunit delta' [K02341; EC 2.7.7.7]
  dnaQ (SAMEA3174300_1166): DNA polymerase III subunit epsilon [K02342; EC 2.7.7.7]
  polC_1 (SAMEA3174300_0200): DNA polymerase III subunit [K02342; EC 2.7.7.7]
  polC_2 (SAMEA3174300_0496): DNA polymerase III polC-type [K02342; EC 2.7.7.7]
  holC (SAMEA3174300_0131): DNA polymerase III subunit chi [K02339; EC 2.7.7.7]
  priA (SAMEA3174300_0015): primosome assembly protein PriA [K04066; EC 5.6.2.4]
